MapMan bin: RNA biosynthesis > RNA polymerase I-dependent transcription > basal transcription factor (TFIa/RRN3)
Species: Lactuca sativa
Database: MapMan bin assignment (PLAZA 5.0)
Identifier: 15.2.1
Parent bin: RNA biosynthesis > RNA polymerase I-dependent transcription

Genes assigned to this bin (1):
- Lsat_1_v5_gn_5_30740
